superpathway of aspartate and asparagine biosynthesis; interconversion of aspartate and asparagine.

Organism: Sorghum bicolor
Source: SorghumCyc 1.0.1 (computationally predicted pathway/genome database)

Identifier: ASPASN-PWY
Pathway class: Amino acids Biosynthesis
Sub-pathways: asparagine biosynthesis III; aspartate biosynthesis I; glutamate degradation II

Reaction steps:
1. L-asparagine + H2O => ammonia + L-aspartate (EC 3.5.1.1; ASPARAGHYD-RXN)
   enzyme: L-asparaginase 3 precursor, putative, expressed, encoded by Sb01g015190.1 (SB01G015190.1), Sb07g000640.1 (SB07G000640.1), Sb06g024490.1 (SB06G024490.1), Sb06g024490.2 (SB06G024490.2), Sb06g030910.1 (SB06G030910.1), Sb06g033300.1 (SB06G033300.1)
[asparagine biosynthesis III]
2. ammonia + L-aspartate + ATP => L-asparagine + diphosphate + AMP (EC 6.3.1.1; ASNSYNA-RXN)
   enzyme: asparagine synthase (glutamine-hydrolyzing), encoded by Sb10g009590.1 (SB10G009590.1), Sb05g000440.1 (SB05G000440.1), Sb01g038460.3 (SB01G038460.3), Sb01g038460.2 (SB01G038460.2), Sb01g038460.1 (SB01G038460.1)
3. L-glutamine + L-aspartate + ATP + H2O => L-glutamate + L-asparagine + diphosphate + AMP (EC 6.3.5.4; ASNSYNB-RXN)
   enzyme: asparagine synthetase, putative, expressed, encoded by Sb10g009590.1 (SB10G009590.1), Sb05g000440.1 (SB05G000440.1), Sb01g038460.1 (SB01G038460.1), Sb01g038460.2 (SB01G038460.2), Sb01g038460.3 (SB01G038460.3)
   enzyme: asparagine synthase family protein, expressed, encoded by Sb08g019070.1 (SB08G019070.1)
[aspartate biosynthesis I]
4. L-glutamate + oxaloacetate => L-aspartate + α-ketoglutarate (EC 2.6.1.1; ASPAMINOTRANS-RXN)
   enzyme: aspartate aminotransferase, chloroplast precursor, putative, expressed, encoded by Sb03g035220.1 (SB03G035220.1), Sb03g035220.2 (SB03G035220.2), Sb03g044870.1 (SB03G044870.1), Sb03g044880.1 (SB03G044880.1), Sb03g044890.1 (SB03G044890.1), Sb03g044900.1 (SB03G044900.1), Sb02g042570.1 (SB02G042570.1), Sb01g020075.1 (SB01G020075.1), Sb10g007815.1 (SB10G007815.1), Sb01g027753.1 (SB01G027753.1), Sb06g018300.1 (SB06G018300.1), Sb01g035630.1 (SB01G035630.1), Sb04g002893.1 (SB04G002893.1), Sb04g008560.1 (SB04G008560.1), Sb04g008560.2 (SB04G008560.2), Sb04g020306.1 (SB04G020306.1), Sb04g036060.1 (SB04G036060.1), Sb04g036060.2 (SB04G036060.2)
   enzyme: aspartate transaminase, encoded by Sb09g021360.1 (SB09G021360.1), Sb03g041180.1 (SB03G041180.1)
[glutamate degradation II]
5. L-aspartate => ammonia + fumarate (EC 4.3.1.1; ASPARTASE-RXN)
   enzyme: aspartate ammonia-lyase, encoded by Sb01g037570.1 (SB01G037570.1), Sb01g035950.2 (SB01G035950.2), Sb01g035950.1 (SB01G035950.1)

Genes (35): Sb01g015190.1, Sb07g000640.1, Sb06g024490.1, Sb06g024490.2, Sb06g030910.1, Sb06g033300.1, Sb10g009590.1, Sb05g000440.1, Sb01g038460.3, Sb01g038460.2, Sb01g038460.1, Sb08g019070.1, Sb03g035220.1, Sb03g035220.2, Sb03g044870.1, Sb03g044880.1, Sb03g044890.1, Sb03g044900.1, Sb02g042570.1, Sb09g021360.1, Sb03g041180.1, Sb01g020075.1, Sb10g007815.1, Sb01g027753.1, Sb06g018300.1, Sb01g035630.1, Sb04g002893.1, Sb04g008560.1, Sb04g008560.2, Sb04g020306.1, Sb04g036060.1, Sb04g036060.2, Sb01g037570.1, Sb01g035950.2, Sb01g035950.1
